Carbon fixation in photosynthetic organisms - Aliarcobacter cryaerophilus
KEGG pathway acre00710
Organism: Aliarcobacter cryaerophilus (Prokaryotes > Bacteria > Campylobacterota > Aliarcobacter)
Derived from the reference map by orthology, which does not show that the pathway is active here.
Class: Metabolism > Energy metabolism

Reductive pentose phosphate cycle (Calvin cycle) (module M00165, partly present):
1) CO2 + D-Ribulose 1,5-bisphosphate => 3-Phospho-D-glycerate. Reaction R00024. No gene is listed for this step.
2) 3-Phospho-D-glycerate => 3-Phospho-D-glyceroyl phosphate. ATP + 3-Phospho-D-glycerate <=> ADP + 3-Phospho-D-glyceroyl phosphate (R01512, EC 2.7.2.3). Catalysed by phosphoglycerate kinase: pgk (ACRYA_1739).
3) 3-Phospho-D-glyceroyl phosphate => D-Glyceraldehyde 3-phosphate. D-Glyceraldehyde 3-phosphate + Orthophosphate + NAD+ <=> 3-Phospho-D-glyceroyl phosphate + NADH + H+ (R01061, EC 1.2.1.12). Catalysed by glyceraldehyde 3-phosphate dehydrogenase (phosphorylating): gapA (ACRYA_1738), ACRYA_1923.
4) D-Glyceraldehyde 3-phosphate <=> Glycerone phosphate (R01015, EC 5.3.1.1). Catalysed by triosephosphate isomerase (TIM): tpiA (ACRYA_1740).
5) D-Glyceraldehyde 3-phosphate + Glycerone phosphate => D-Fructose 1,6-bisphosphate. D-Fructose 1,6-bisphosphate <=> Glycerone phosphate + D-Glyceraldehyde 3-phosphate (R01068, EC 4.1.2.13). Catalysed by fructose-bisphosphate aldolase, class II: fbaA (ACRYA_0248).
6) D-Fructose 1,6-bisphosphate => D-Fructose 6-phosphate. D-Fructose 1,6-bisphosphate + H2O <=> D-Fructose 6-phosphate + Orthophosphate (R00762, EC 3.1.3.11). Catalysed by fructose-1,6-bisphosphatase I: fbp (ACRYA_1095).
7) D-Fructose 6-phosphate + D-Glyceraldehyde 3-phosphate <=> D-Erythrose 4-phosphate + D-Xylulose 5-phosphate (R01067, EC 2.2.1.1). Catalysed by transketolase: tkt (ACRYA_1798).
8) D-Erythrose 4-phosphate + Glycerone phosphate => Sedoheptulose 1,7-bisphosphate. Sedoheptulose 1,7-bisphosphate <=> Glycerone phosphate + D-Erythrose 4-phosphate (R01829, EC 4.1.2.13). Catalysed by fructose-bisphosphate aldolase, class II: fbaA.
9) From the product of step 7: D-Erythrose 4-phosphate + D-Fructose 6-phosphate => Sedoheptulose 7-phosphate + D-Glyceraldehyde 3-phosphate. Sedoheptulose 7-phosphate + D-Glyceraldehyde 3-phosphate <=> D-Erythrose 4-phosphate + D-Fructose 6-phosphate (R08575, EC 2.2.1.2). Catalysed by transaldolase: tal (ACRYA_1840).
10) From the product of step 8: Sedoheptulose 1,7-bisphosphate => Sedoheptulose 7-phosphate. Reaction R01845. No gene is listed for this step.
11) Sedoheptulose 7-phosphate + D-Glyceraldehyde 3-phosphate <=> D-Ribose 5-phosphate + D-Xylulose 5-phosphate (R01641, EC 2.2.1.1). Catalysed by transketolase: tkt.
12) D-Ribose 5-phosphate <=> D-Ribulose 5-phosphate (R01056, EC 5.3.1.6). Catalysed by ribose 5-phosphate isomerase B: rpiB (ACRYA_1568).
13) From the product of step 11: D-Xylulose 5-phosphate => D-Ribulose 5-phosphate. D-Ribulose 5-phosphate <=> D-Xylulose 5-phosphate (R01529, EC 5.1.3.1). Catalysed by ribulose-phosphate 3-epimerase: rpe (ACRYA_1078).
14) D-Ribulose 5-phosphate => D-Ribulose 1,5-bisphosphate. Reaction R01523. No gene is listed for this step.

Further reactions:
* Oxaloacetate => (S)-Malate. (S)-Malate + NAD+ <=> Oxaloacetate + NADH + H+ (R00342, EC 1.1.1.37). Catalysed by malate dehydrogenase: mdh (ACRYA_1029).
* Oxaloacetate => Phosphoenolpyruvate. ATP + Oxaloacetate <=> ADP + Phosphoenolpyruvate + CO2 (R00341, EC 4.1.1.49). Catalysed by phosphoenolpyruvate carboxykinase (ATP): pckA (ACRYA_1100).
